Pseudomonas sp. SG20052

Carbohydrate-active enzymes of this genome, by CAZy family (locus or protein name [GenBank protein]).
Taxonomy ID: 3074147
Lineage: cellular organisms; Bacteria; Pseudomonadati; Pseudomonadota; Gammaproteobacteria; Pseudomonadales; Pseudomonadaceae; Pseudomonas; unclassified Pseudomonas
Glycoside Hydrolases (GH) in 39 proteins; GlycosylTransferases (GT) in 51 proteins; Polysaccharide Lyases (PL) in 2 proteins; Carbohydrate Esterases (CE) in 4 proteins; Auxiliary Activitys (AA) in 1 proteins; Carbohydrate-Binding Modules (CBM) in 9 proteins

GH3 (2): RHP74_06840 (BglX) [WNF57000.1]; RHP74_20820 (NagZ) [WNF58752.1]
GH13 (5): RHP74_18520 (TreS) [WNF53349.1]; RHP74_13630 [WNF58275.1]; RHP74_13565 (TreS) [WNF58262.1]; RHP74_13560 [WNF58261.1]; RHP74_25160 (TreC) [WNF54575.1]
GH13+CBM20 (1): RHP74_09720 (fragment) [WNF57547.1]
GH15 (2): RHP74_15170 [WNF58568.1]; RHP74_09500 [WNF57505.1]
GH16 (1): RHP74_18510 [WNF53347.1]
GH17 (1): RHP74_22130 [WNF54016.1]
GH17+GT2 (1): RHP74_05975 [WNF56839.1]
GH19 (4): RHP74_30610 [WNF55576.1]; RHP74_06240 [WNF58674.1]; RHP74_16520 [WNF52977.1]; RHP74_14845 [WNF58512.1]
GH23 (4): RHP74_19530 [WNF53538.1]; RHP74_08765 [WNF57373.1]; RHP74_05540 (MltF) [WNF56756.1]; RHP74_20885 [WNF53783.1]
GH23+CBM50+CBM50 (1): RHP74_13115 [WNF58174.1]
GH24 (1): RHP74_01725 [WNF56028.1]
GH32 (1): RHP74_19975 [WNF53624.1]
GH33 (1): RHP74_18585 [WNF53360.1]
GH50 (1): RHP74_06515 [WNF56936.1]
GH73 (1): RHP74_22675 (FlgJ) [WNF54119.1]
GH77 (1): RHP74_13635 (MalQ) [WNF58276.1]
GH102 (1): RHP74_28995 [WNF55271.1]
GH103 (1): RHP74_27400 (MltB) [WNF54978.1]
GH166+CE21 (1): RHP74_04115 [WNF56483.1]
GH186 (2): RHP74_02225 [WNF56122.1]; RHP74_05720 [WNF56789.1]
GHnc (3): RHP74_20680 [WNF53743.1]; RHP74_08130 (MltG) [WNF57253.1]; RHP74_27395 [WNF54977.1]
GT2 (11): RHP74_18495 [WNF53344.1]; RHP74_02760 [WNF56227.1]; RHP74_13600 [WNF58269.1]; RHP74_13995 (ArnC) [WNF58344.1]; RHP74_19305 [WNF53498.1]; RHP74_07320 [WNF57091.1]; RHP74_02230 (MdoH) [WNF56123.1]; RHP74_05305 (Alg8) [WNF58666.1]; RHP74_08610 [WNF57343.1]; RHP74_02510 [WNF56178.1]; RHP74_19300 [WNF53497.1]
GT2+GT2 (1): RHP74_22615 [WNF54107.1]
GT2+GT2+GT4 (1): RHP74_22660 [WNF54116.1]
GT4 (15): RHP74_02700 [WNF56215.1]; RHP74_31125 [WNF55676.1]; RHP74_18485 [WNF53342.1]; RHP74_31155 [WNF55682.1]; RHP74_31160 [WNF55683.1]; RHP74_02735 [WNF56222.1]; RHP74_02755 [WNF56226.1]; RHP74_04140 (PelF) [WNF56488.1]; RHP74_31120 [WNF55675.1]; RHP74_19290 [WNF53495.1]; RHP74_20665 [WNF53741.1]; RHP74_18480 [WNF53341.1]; RHP74_31165 [WNF55684.1]; RHP74_24225 [WNF54400.1]; RHP74_04945 [WNF56641.1]
GT5 (1): RHP74_13645 (GlgA) [WNF58278.1]
GT9 (2): RHP74_02690 (WaaF) [WNF56213.1]; RHP74_02695 (WaaC) [WNF56214.1]
GT19 (1): RHP74_06095 (LpxB) [WNF56862.1]
GT26 (1): RHP74_18475 [WNF53340.1]
GT28 (1): RHP74_25720 (MurG) [WNF54674.1]
GT30 (1): RHP74_02825 (WaaA) [WNF56240.1]
GT35 (2): RHP74_02105 [WNF56099.1]; RHP74_16090 (GlgP) [WNF52894.1]
GT44 (1): RHP74_03425 [WNF56355.1]
GT51 (3): RHP74_26450 (MrcB) [WNF54801.1]; RHP74_02370 [WNF56150.1]; RHP74_29310 (MtgA) [WNF55331.1]
GT83 (1): RHP74_13980 (ArnT) [WNF58342.1]
GT104 (1): RHP74_08865 (EarP) [WNF57393.1]
GT119 (2): RHP74_25725 (FtsW) [WNF58786.1]; RHP74_27405 (RodA) [WNF58801.1]
GT121 (1): RHP74_19295 [WNF53496.1]
GTnc (3): RHP74_11355 [WNF57851.1]; RHP74_15685 [WNF52819.1]; RHP74_22595 (PseG) [WNF54103.1]
PL5 (1): RHP74_05275 [WNF56706.1]
PL7 (1): RHP74_28910 [WNF55256.1]
CE4 (1): RHP74_21595 (PuuE) [WNF53914.1]
CE9 (1): RHP74_05580 (NagA) [WNF56762.1]
CE11 (1): RHP74_25690 (LpxC) [WNF54668.1]
AA10 (1): RHP74_10765 [WNF57745.1]
CBM48+GH13 (3): RHP74_13620 (GlgX) [WNF58273.1]; RHP74_13570 (GlgB) [WNF58263.1]; RHP74_13640 (TreZ) [WNF58277.1]
CBM50 (4): RHP74_02975 [WNF56270.1]; RHP74_00140 [WNF55735.1]; RHP74_06180 [WNF56877.1]; RHP74_01355 (LysM) [WNF55959.1]